Sphfalx0276s0002 targets (part 1 of 2)
Sphagnum fallax, PlantRegMap

Method: promoter scan with the factor's binding motif, no further support

Genes with the motif in their promoter (2906):
Sphfalx0000s0007 Sphfalx0000s0021 Sphfalx0000s0033 Sphfalx0000s0039 Sphfalx0000s0061 Sphfalx0000s0063 Sphfalx0000s0069 Sphfalx0000s0078 Sphfalx0000s0079 Sphfalx0000s0086 Sphfalx0000s0103 Sphfalx0000s0108 Sphfalx0000s0111 Sphfalx0000s0148 Sphfalx0000s0154 Sphfalx0000s0168 Sphfalx0000s0180 Sphfalx0000s0186 Sphfalx0000s0212 Sphfalx0000s0215 Sphfalx0000s0216 Sphfalx0000s0227 Sphfalx0000s0236 Sphfalx0000s0258 Sphfalx0000s0268
Sphfalx0000s0270 Sphfalx0000s0271 Sphfalx0000s0283 Sphfalx0000s0291 Sphfalx0000s0303 Sphfalx0000s0316 Sphfalx0000s0332 Sphfalx0000s0374 Sphfalx0000s0377 Sphfalx0000s0384 Sphfalx0000s0386 Sphfalx0000s0394 Sphfalx0000s0395 Sphfalx0000s0416 Sphfalx0000s0431 Sphfalx0000s0434 Sphfalx0000s0440 Sphfalx0000s0443 Sphfalx0000s0445 Sphfalx0000s0447 Sphfalx0000s0452 Sphfalx0000s0458 Sphfalx0000s0464 Sphfalx0000s0467 Sphfalx0000s0474
Sphfalx0000s0483 Sphfalx0000s0484 Sphfalx0000s0496 Sphfalx0000s0515 Sphfalx0000s0517 Sphfalx0000s0533 Sphfalx0000s0537 Sphfalx0000s0553 Sphfalx0000s0567 Sphfalx0000s0597 Sphfalx0000s0623 Sphfalx0000s0634 Sphfalx0000s0647 Sphfalx0000s0666 Sphfalx0000s0669 Sphfalx0000s0680 Sphfalx0000s0690 Sphfalx0000s0692 Sphfalx0000s0695 Sphfalx0000s0696 Sphfalx0000s0700 Sphfalx0000s0702 Sphfalx0000s0725 Sphfalx0000s0733 Sphfalx0000s0735
Sphfalx0000s0744 Sphfalx0001s0004 Sphfalx0001s0005 Sphfalx0001s0020 Sphfalx0001s0046 Sphfalx0001s0055 Sphfalx0001s0061 Sphfalx0001s0080 Sphfalx0001s0094 Sphfalx0001s0100 Sphfalx0001s0110 Sphfalx0001s0120 Sphfalx0001s0129 Sphfalx0001s0138 Sphfalx0001s0139 Sphfalx0001s0143 Sphfalx0001s0152 Sphfalx0001s0154 Sphfalx0001s0186 Sphfalx0001s0188 Sphfalx0001s0194 Sphfalx0001s0205 Sphfalx0001s0207 Sphfalx0001s0209 Sphfalx0001s0210
Sphfalx0001s0212 Sphfalx0001s0217 Sphfalx0001s0234 Sphfalx0001s0251 Sphfalx0001s0259 Sphfalx0001s0261 Sphfalx0001s0266 Sphfalx0001s0280 Sphfalx0001s0283 Sphfalx0001s0292 Sphfalx0001s0293 Sphfalx0001s0303 Sphfalx0001s0310 Sphfalx0001s0311 Sphfalx0001s0312 Sphfalx0001s0331 Sphfalx0001s0332 Sphfalx0001s0369 Sphfalx0001s0397 Sphfalx0001s0398 Sphfalx0001s0414 Sphfalx0001s0415 Sphfalx0001s0421 Sphfalx0001s0426 Sphfalx0001s0433
Sphfalx0002s0009 Sphfalx0002s0014 Sphfalx0002s0025 Sphfalx0002s0061 Sphfalx0002s0080 Sphfalx0002s0086 Sphfalx0002s0087 Sphfalx0002s0091 Sphfalx0002s0098 Sphfalx0002s0107 Sphfalx0002s0115 Sphfalx0002s0119 Sphfalx0002s0126 Sphfalx0002s0128 Sphfalx0002s0167 Sphfalx0002s0169 Sphfalx0002s0171 Sphfalx0002s0190 Sphfalx0002s0191 Sphfalx0002s0192 Sphfalx0002s0199 Sphfalx0002s0201 Sphfalx0002s0202 Sphfalx0002s0217 Sphfalx0002s0221
Sphfalx0002s0230 Sphfalx0002s0235 Sphfalx0002s0240 Sphfalx0002s0245 Sphfalx0002s0247 Sphfalx0002s0255 Sphfalx0002s0263 Sphfalx0002s0269 Sphfalx0002s0287 Sphfalx0002s0288 Sphfalx0002s0291 Sphfalx0002s0299 Sphfalx0002s0300 Sphfalx0002s0329 Sphfalx0002s0336 Sphfalx0002s0369 Sphfalx0002s0377 Sphfalx0002s0380 Sphfalx0002s0384 Sphfalx0002s0385 Sphfalx0002s0395 Sphfalx0002s0408 Sphfalx0002s0423 Sphfalx0002s0428 Sphfalx0003s0019
Sphfalx0003s0022 Sphfalx0003s0027 Sphfalx0003s0033 Sphfalx0003s0038 Sphfalx0003s0039 Sphfalx0003s0040 Sphfalx0003s0051 Sphfalx0003s0054 Sphfalx0003s0057 Sphfalx0003s0059 Sphfalx0003s0070 Sphfalx0003s0074 Sphfalx0003s0086 Sphfalx0003s0090 Sphfalx0003s0103 Sphfalx0003s0108 Sphfalx0003s0117 Sphfalx0003s0130 Sphfalx0003s0136 Sphfalx0003s0147 Sphfalx0003s0149 Sphfalx0003s0151 Sphfalx0003s0153 Sphfalx0003s0155 Sphfalx0003s0156
Sphfalx0003s0158 Sphfalx0003s0162 Sphfalx0003s0183 Sphfalx0003s0191 Sphfalx0003s0195 Sphfalx0003s0242 Sphfalx0003s0246 Sphfalx0003s0249 Sphfalx0003s0252 Sphfalx0003s0259 Sphfalx0003s0260 Sphfalx0003s0263 Sphfalx0003s0275 Sphfalx0003s0301 Sphfalx0003s0302 Sphfalx0003s0304 Sphfalx0003s0306 Sphfalx0003s0325 Sphfalx0003s0327 Sphfalx0003s0328 Sphfalx0003s0369 Sphfalx0003s0370 Sphfalx0003s0376 Sphfalx0003s0383 Sphfalx0003s0393
Sphfalx0003s0400 Sphfalx0004s0002 Sphfalx0004s0041 Sphfalx0004s0045 Sphfalx0004s0049 Sphfalx0004s0054 Sphfalx0004s0058 Sphfalx0004s0065 Sphfalx0004s0078 Sphfalx0004s0083 Sphfalx0004s0085 Sphfalx0004s0098 Sphfalx0004s0099 Sphfalx0004s0111 Sphfalx0004s0114 Sphfalx0004s0127 Sphfalx0004s0129 Sphfalx0004s0140 Sphfalx0004s0146 Sphfalx0004s0166 Sphfalx0004s0170 Sphfalx0004s0187 Sphfalx0004s0196 Sphfalx0004s0201 Sphfalx0004s0211
Sphfalx0004s0223 Sphfalx0004s0225 Sphfalx0004s0226 Sphfalx0004s0238 Sphfalx0004s0240 Sphfalx0004s0241 Sphfalx0004s0243 Sphfalx0004s0268 Sphfalx0004s0271 Sphfalx0004s0275 Sphfalx0004s0281 Sphfalx0004s0283 Sphfalx0004s0288 Sphfalx0004s0293 Sphfalx0004s0306 Sphfalx0004s0312 Sphfalx0004s0328 Sphfalx0004s0336 Sphfalx0004s0339 Sphfalx0004s0343 Sphfalx0004s0349 Sphfalx0004s0360 Sphfalx0004s0362 Sphfalx0004s0369 Sphfalx0004s0376
Sphfalx0004s0379 Sphfalx0005s0011 Sphfalx0005s0015 Sphfalx0005s0017 Sphfalx0005s0018 Sphfalx0005s0019 Sphfalx0005s0024 Sphfalx0005s0031 Sphfalx0005s0032 Sphfalx0005s0036 Sphfalx0005s0047 Sphfalx0005s0051 Sphfalx0005s0057 Sphfalx0005s0061 Sphfalx0005s0062 Sphfalx0005s0063 Sphfalx0005s0089 Sphfalx0005s0091 Sphfalx0005s0094 Sphfalx0005s0106 Sphfalx0005s0129 Sphfalx0005s0139 Sphfalx0005s0143 Sphfalx0005s0151 Sphfalx0005s0158
Sphfalx0005s0174 Sphfalx0005s0193 Sphfalx0005s0209 Sphfalx0005s0211 Sphfalx0005s0225 Sphfalx0005s0233 Sphfalx0005s0240 Sphfalx0005s0244 Sphfalx0005s0247 Sphfalx0005s0248 Sphfalx0005s0249 Sphfalx0005s0267 Sphfalx0005s0300 Sphfalx0005s0304 Sphfalx0005s0311 Sphfalx0005s0312 Sphfalx0005s0350 Sphfalx0005s0374 Sphfalx0005s0375 Sphfalx0006s0008 Sphfalx0006s0012 Sphfalx0006s0014 Sphfalx0006s0019 Sphfalx0006s0020 Sphfalx0006s0045
Sphfalx0006s0052 Sphfalx0006s0061 Sphfalx0006s0066 Sphfalx0006s0098 Sphfalx0006s0102 Sphfalx0006s0118 Sphfalx0006s0126 Sphfalx0006s0127 Sphfalx0006s0136 Sphfalx0006s0144 Sphfalx0006s0157 Sphfalx0006s0166 Sphfalx0006s0167 Sphfalx0006s0172 Sphfalx0006s0173 Sphfalx0006s0176 Sphfalx0006s0183 Sphfalx0006s0184 Sphfalx0006s0185 Sphfalx0006s0192 Sphfalx0006s0199 Sphfalx0006s0205 Sphfalx0006s0220 Sphfalx0006s0225 Sphfalx0006s0227
Sphfalx0006s0229 Sphfalx0006s0246 Sphfalx0006s0248 Sphfalx0006s0249 Sphfalx0006s0251 Sphfalx0006s0252 Sphfalx0006s0255 Sphfalx0006s0257 Sphfalx0006s0258 Sphfalx0006s0275 Sphfalx0006s0282 Sphfalx0006s0285 Sphfalx0006s0305 Sphfalx0006s0306 Sphfalx0006s0309 Sphfalx0006s0310 Sphfalx0006s0326 Sphfalx0006s0331 Sphfalx0006s0346 Sphfalx0006s0363 Sphfalx0006s0367 Sphfalx0006s0373 Sphfalx0006s0375 Sphfalx0006s0383 Sphfalx0006s0384
Sphfalx0006s0390 Sphfalx0006s0391 Sphfalx0006s0392 Sphfalx0006s0393 Sphfalx0006s0400 Sphfalx0006s0405 Sphfalx0007s0015 Sphfalx0007s0020 Sphfalx0007s0022 Sphfalx0007s0027 Sphfalx0007s0036 Sphfalx0007s0044 Sphfalx0007s0074 Sphfalx0007s0079 Sphfalx0007s0091 Sphfalx0007s0114 Sphfalx0007s0133 Sphfalx0007s0147 Sphfalx0007s0151 Sphfalx0007s0152 Sphfalx0007s0164 Sphfalx0007s0185 Sphfalx0007s0194 Sphfalx0007s0210 Sphfalx0007s0214
Sphfalx0007s0224 Sphfalx0007s0245 Sphfalx0007s0251 Sphfalx0007s0271 Sphfalx0007s0282 Sphfalx0007s0305 Sphfalx0007s0307 Sphfalx0008s0007 Sphfalx0008s0008 Sphfalx0008s0009 Sphfalx0008s0012 Sphfalx0008s0014 Sphfalx0008s0015 Sphfalx0008s0017 Sphfalx0008s0029 Sphfalx0008s0040 Sphfalx0008s0045 Sphfalx0008s0060 Sphfalx0008s0069 Sphfalx0008s0070 Sphfalx0008s0078 Sphfalx0008s0079 Sphfalx0008s0089 Sphfalx0008s0111 Sphfalx0008s0124
Sphfalx0008s0163 Sphfalx0008s0171 Sphfalx0008s0179 Sphfalx0008s0182 Sphfalx0008s0189 Sphfalx0008s0199 Sphfalx0008s0201 Sphfalx0008s0202 Sphfalx0008s0203 Sphfalx0008s0214 Sphfalx0008s0231 Sphfalx0008s0246 Sphfalx0008s0259 Sphfalx0009s0024 Sphfalx0009s0026 Sphfalx0009s0033 Sphfalx0009s0034 Sphfalx0009s0037 Sphfalx0009s0069 Sphfalx0009s0070 Sphfalx0009s0072 Sphfalx0009s0073 Sphfalx0009s0114 Sphfalx0009s0115 Sphfalx0009s0123
Sphfalx0009s0130 Sphfalx0009s0131 Sphfalx0009s0141 Sphfalx0009s0143 Sphfalx0009s0144 Sphfalx0009s0162 Sphfalx0009s0163 Sphfalx0009s0164 Sphfalx0009s0168 Sphfalx0009s0175 Sphfalx0009s0182 Sphfalx0009s0186 Sphfalx0009s0187 Sphfalx0009s0206 Sphfalx0009s0209 Sphfalx0009s0212 Sphfalx0009s0218 Sphfalx0009s0224 Sphfalx0009s0225 Sphfalx0009s0228 Sphfalx0009s0240 Sphfalx0009s0266 Sphfalx0009s0275 Sphfalx0009s0277 Sphfalx0009s0280
Sphfalx0009s0283 Sphfalx0009s0288 Sphfalx0009s0305 Sphfalx0009s0314 Sphfalx0009s0321 Sphfalx0010s0040 Sphfalx0010s0055 Sphfalx0010s0056 Sphfalx0010s0063 Sphfalx0010s0071 Sphfalx0010s0077 Sphfalx0010s0079 Sphfalx0010s0081 Sphfalx0010s0087 Sphfalx0010s0101 Sphfalx0010s0107 Sphfalx0010s0135 Sphfalx0010s0142 Sphfalx0010s0145 Sphfalx0010s0151 Sphfalx0010s0172 Sphfalx0010s0186 Sphfalx0010s0193 Sphfalx0010s0194 Sphfalx0010s0205
Sphfalx0010s0243 Sphfalx0010s0248 Sphfalx0010s0259 Sphfalx0010s0269 Sphfalx0010s0273 Sphfalx0011s0003 Sphfalx0011s0004 Sphfalx0011s0006 Sphfalx0011s0034 Sphfalx0011s0051 Sphfalx0011s0052 Sphfalx0011s0060 Sphfalx0011s0064 Sphfalx0011s0079 Sphfalx0011s0080 Sphfalx0011s0093 Sphfalx0011s0094 Sphfalx0011s0101 Sphfalx0011s0102 Sphfalx0011s0103 Sphfalx0011s0106 Sphfalx0011s0127 Sphfalx0011s0134 Sphfalx0011s0135 Sphfalx0011s0139
Sphfalx0011s0146 Sphfalx0011s0149 Sphfalx0011s0150 Sphfalx0011s0167 Sphfalx0011s0170 Sphfalx0011s0183 Sphfalx0011s0191 Sphfalx0011s0194 Sphfalx0011s0195 Sphfalx0011s0200 Sphfalx0011s0204 Sphfalx0011s0217 Sphfalx0011s0226 Sphfalx0011s0238 Sphfalx0011s0239 Sphfalx0012s0018 Sphfalx0012s0025 Sphfalx0012s0027 Sphfalx0012s0070 Sphfalx0012s0072 Sphfalx0012s0092 Sphfalx0012s0094 Sphfalx0012s0103 Sphfalx0012s0111 Sphfalx0012s0112
Sphfalx0012s0113 Sphfalx0012s0114 Sphfalx0012s0134 Sphfalx0012s0187 Sphfalx0012s0191 Sphfalx0012s0196 Sphfalx0012s0200 Sphfalx0012s0214 Sphfalx0012s0231 Sphfalx0012s0237 Sphfalx0012s0242 Sphfalx0012s0244 Sphfalx0012s0245 Sphfalx0012s0248 Sphfalx0012s0258 Sphfalx0013s0013 Sphfalx0013s0014 Sphfalx0013s0029 Sphfalx0013s0035 Sphfalx0013s0065 Sphfalx0013s0073 Sphfalx0013s0079 Sphfalx0013s0081 Sphfalx0013s0082 Sphfalx0013s0084
Sphfalx0013s0106 Sphfalx0013s0116 Sphfalx0013s0168 Sphfalx0013s0170 Sphfalx0013s0176 Sphfalx0013s0188 Sphfalx0013s0191 Sphfalx0013s0200 Sphfalx0013s0205 Sphfalx0013s0213 Sphfalx0013s0214 Sphfalx0013s0228 Sphfalx0013s0233 Sphfalx0013s0241 Sphfalx0013s0259 Sphfalx0013s0265 Sphfalx0013s0270 Sphfalx0013s0276 Sphfalx0014s0001 Sphfalx0014s0003 Sphfalx0014s0014 Sphfalx0014s0028 Sphfalx0014s0031 Sphfalx0014s0036 Sphfalx0014s0044
Sphfalx0014s0046 Sphfalx0014s0047 Sphfalx0014s0060 Sphfalx0014s0061 Sphfalx0014s0066 Sphfalx0014s0069 Sphfalx0014s0074 Sphfalx0014s0095 Sphfalx0014s0114 Sphfalx0014s0128 Sphfalx0014s0137 Sphfalx0014s0138 Sphfalx0014s0158 Sphfalx0014s0208 Sphfalx0014s0211 Sphfalx0014s0213 Sphfalx0014s0216 Sphfalx0014s0223 Sphfalx0014s0226 Sphfalx0014s0227 Sphfalx0014s0229 Sphfalx0014s0231 Sphfalx0014s0247 Sphfalx0014s0254 Sphfalx0014s0259
Sphfalx0015s0015 Sphfalx0015s0037 Sphfalx0015s0039 Sphfalx0015s0050 Sphfalx0015s0052 Sphfalx0015s0058 Sphfalx0015s0073 Sphfalx0015s0074 Sphfalx0015s0075 Sphfalx0015s0093 Sphfalx0015s0139 Sphfalx0015s0143 Sphfalx0015s0145 Sphfalx0015s0147 Sphfalx0015s0151 Sphfalx0015s0166 Sphfalx0015s0167 Sphfalx0015s0170 Sphfalx0015s0173 Sphfalx0015s0176 Sphfalx0015s0204 Sphfalx0015s0205 Sphfalx0015s0228 Sphfalx0015s0231 Sphfalx0015s0248
Sphfalx0015s0256 Sphfalx0015s0262 Sphfalx0015s0266 Sphfalx0015s0268 Sphfalx0016s0013 Sphfalx0016s0025 Sphfalx0016s0046 Sphfalx0016s0047 Sphfalx0016s0051 Sphfalx0016s0062 Sphfalx0016s0067 Sphfalx0016s0069 Sphfalx0016s0071 Sphfalx0016s0119 Sphfalx0016s0122 Sphfalx0016s0128 Sphfalx0016s0129 Sphfalx0016s0134 Sphfalx0016s0139 Sphfalx0016s0141 Sphfalx0016s0150 Sphfalx0016s0157 Sphfalx0016s0162 Sphfalx0016s0165 Sphfalx0016s0172
Sphfalx0016s0178 Sphfalx0016s0189 Sphfalx0016s0190 Sphfalx0016s0196 Sphfalx0016s0200 Sphfalx0016s0203 Sphfalx0016s0207 Sphfalx0016s0215 Sphfalx0016s0248 Sphfalx0016s0251 Sphfalx0016s0255 Sphfalx0016s0258 Sphfalx0016s0261 Sphfalx0016s0262 Sphfalx0016s0264 Sphfalx0017s0008 Sphfalx0017s0010 Sphfalx0017s0019 Sphfalx0017s0022 Sphfalx0017s0059 Sphfalx0017s0083 Sphfalx0017s0086 Sphfalx0017s0092 Sphfalx0017s0102 Sphfalx0017s0113
Sphfalx0017s0114 Sphfalx0017s0116 Sphfalx0017s0136 Sphfalx0017s0148 Sphfalx0017s0160 Sphfalx0017s0166 Sphfalx0017s0168 Sphfalx0017s0178 Sphfalx0017s0185 Sphfalx0017s0192 Sphfalx0017s0203 Sphfalx0017s0216 Sphfalx0018s0004 Sphfalx0018s0006 Sphfalx0018s0009 Sphfalx0018s0042 Sphfalx0018s0057 Sphfalx0018s0062 Sphfalx0018s0063 Sphfalx0018s0067 Sphfalx0018s0070 Sphfalx0018s0072 Sphfalx0018s0081 Sphfalx0018s0082 Sphfalx0018s0093
Sphfalx0018s0094 Sphfalx0018s0097 Sphfalx0018s0118 Sphfalx0018s0126 Sphfalx0018s0127 Sphfalx0018s0153 Sphfalx0018s0155 Sphfalx0018s0156 Sphfalx0018s0174 Sphfalx0018s0182 Sphfalx0018s0183 Sphfalx0018s0190 Sphfalx0018s0191 Sphfalx0018s0192 Sphfalx0018s0195 Sphfalx0018s0196 Sphfalx0018s0206 Sphfalx0018s0211 Sphfalx0018s0227 Sphfalx0018s0228 Sphfalx0018s0230 Sphfalx0018s0232 Sphfalx0018s0239 Sphfalx0019s0017 Sphfalx0019s0055
Sphfalx0019s0059 Sphfalx0019s0060 Sphfalx0019s0086 Sphfalx0019s0087 Sphfalx0019s0092 Sphfalx0019s0096 Sphfalx0019s0099 Sphfalx0019s0100 Sphfalx0019s0108 Sphfalx0019s0120 Sphfalx0019s0129 Sphfalx0019s0134 Sphfalx0019s0143 Sphfalx0019s0155 Sphfalx0019s0162 Sphfalx0019s0163 Sphfalx0019s0170 Sphfalx0019s0175 Sphfalx0019s0178 Sphfalx0019s0188 Sphfalx0019s0190 Sphfalx0019s0197 Sphfalx0019s0202 Sphfalx0019s0205 Sphfalx0019s0210
Sphfalx0020s0020 Sphfalx0020s0032 Sphfalx0020s0046 Sphfalx0020s0050 Sphfalx0020s0074 Sphfalx0020s0075 Sphfalx0020s0081 Sphfalx0020s0084 Sphfalx0020s0091 Sphfalx0020s0095 Sphfalx0020s0105 Sphfalx0020s0112 Sphfalx0020s0121 Sphfalx0020s0143 Sphfalx0020s0145 Sphfalx0020s0155 Sphfalx0020s0156 Sphfalx0020s0157 Sphfalx0020s0172 Sphfalx0020s0176 Sphfalx0020s0222 Sphfalx0020s0229 Sphfalx0020s0239 Sphfalx0020s0242 Sphfalx0021s0022
Sphfalx0021s0023 Sphfalx0021s0033 Sphfalx0021s0047 Sphfalx0021s0050 Sphfalx0021s0060 Sphfalx0021s0071 Sphfalx0021s0079 Sphfalx0021s0084 Sphfalx0021s0106 Sphfalx0021s0120 Sphfalx0021s0129 Sphfalx0021s0139 Sphfalx0021s0141 Sphfalx0021s0158 Sphfalx0021s0171 Sphfalx0021s0178 Sphfalx0021s0183 Sphfalx0022s0012 Sphfalx0022s0017 Sphfalx0022s0023 Sphfalx0022s0031 Sphfalx0022s0040 Sphfalx0022s0042 Sphfalx0022s0044 Sphfalx0022s0050
Sphfalx0022s0055 Sphfalx0022s0070 Sphfalx0022s0073 Sphfalx0022s0095 Sphfalx0022s0104 Sphfalx0022s0110 Sphfalx0022s0112 Sphfalx0022s0114 Sphfalx0022s0128 Sphfalx0022s0141 Sphfalx0022s0152 Sphfalx0022s0175 Sphfalx0022s0176 Sphfalx0022s0179 Sphfalx0022s0190 Sphfalx0023s0004 Sphfalx0023s0015 Sphfalx0023s0017 Sphfalx0023s0018 Sphfalx0023s0027 Sphfalx0023s0031 Sphfalx0023s0032 Sphfalx0023s0033 Sphfalx0023s0035 Sphfalx0023s0036
Sphfalx0023s0038 Sphfalx0023s0051 Sphfalx0023s0062 Sphfalx0023s0082 Sphfalx0023s0087 Sphfalx0023s0088 Sphfalx0023s0092 Sphfalx0023s0102 Sphfalx0023s0105 Sphfalx0023s0107 Sphfalx0023s0138 Sphfalx0023s0141 Sphfalx0023s0147 Sphfalx0023s0158 Sphfalx0023s0162 Sphfalx0023s0167 Sphfalx0023s0176 Sphfalx0024s0006 Sphfalx0024s0011 Sphfalx0024s0023 Sphfalx0024s0029 Sphfalx0024s0059 Sphfalx0024s0066 Sphfalx0024s0069 Sphfalx0024s0070
Sphfalx0024s0071 Sphfalx0024s0094 Sphfalx0024s0103 Sphfalx0024s0113 Sphfalx0024s0119 Sphfalx0024s0121 Sphfalx0024s0126 Sphfalx0024s0133 Sphfalx0024s0151 Sphfalx0024s0152 Sphfalx0024s0162 Sphfalx0024s0166 Sphfalx0024s0175 Sphfalx0024s0184 Sphfalx0025s0007 Sphfalx0025s0010 Sphfalx0025s0032 Sphfalx0025s0034 Sphfalx0025s0044 Sphfalx0025s0052 Sphfalx0025s0053 Sphfalx0025s0057 Sphfalx0025s0064 Sphfalx0025s0067 Sphfalx0025s0088
Sphfalx0025s0135 Sphfalx0025s0136 Sphfalx0025s0138 Sphfalx0025s0153 Sphfalx0025s0154 Sphfalx0025s0156 Sphfalx0025s0158 Sphfalx0025s0166 Sphfalx0025s0183 Sphfalx0025s0186 Sphfalx0026s0004 Sphfalx0026s0009 Sphfalx0026s0012 Sphfalx0026s0029 Sphfalx0026s0041 Sphfalx0026s0046 Sphfalx0026s0057 Sphfalx0026s0060 Sphfalx0026s0064 Sphfalx0026s0066 Sphfalx0026s0068 Sphfalx0026s0092 Sphfalx0026s0106 Sphfalx0026s0108 Sphfalx0026s0109
Sphfalx0026s0116 Sphfalx0026s0118 Sphfalx0026s0128 Sphfalx0026s0129 Sphfalx0026s0135 Sphfalx0026s0151 Sphfalx0026s0158 Sphfalx0026s0161 Sphfalx0026s0162 Sphfalx0026s0170 Sphfalx0026s0171 Sphfalx0026s0176 Sphfalx0026s0182 Sphfalx0026s0183 Sphfalx0026s0190 Sphfalx0027s0018 Sphfalx0027s0031 Sphfalx0027s0033 Sphfalx0027s0036 Sphfalx0027s0041 Sphfalx0027s0042 Sphfalx0027s0054 Sphfalx0027s0057 Sphfalx0027s0062 Sphfalx0027s0065
Sphfalx0027s0066 Sphfalx0027s0077 Sphfalx0027s0084 Sphfalx0027s0097 Sphfalx0027s0111 Sphfalx0027s0117 Sphfalx0027s0130 Sphfalx0027s0174 Sphfalx0027s0194 Sphfalx0028s0007 Sphfalx0028s0013 Sphfalx0028s0024 Sphfalx0028s0041 Sphfalx0028s0055 Sphfalx0028s0061 Sphfalx0028s0095 Sphfalx0028s0096 Sphfalx0028s0122 Sphfalx0028s0123 Sphfalx0028s0136 Sphfalx0028s0141 Sphfalx0028s0146 Sphfalx0028s0147 Sphfalx0028s0154 Sphfalx0028s0156
Sphfalx0028s0157 Sphfalx0028s0158 Sphfalx0028s0162 Sphfalx0028s0180 Sphfalx0028s0195 Sphfalx0029s0029 Sphfalx0029s0038 Sphfalx0029s0039 Sphfalx0029s0042 Sphfalx0029s0046 Sphfalx0029s0052 Sphfalx0029s0054 Sphfalx0029s0058 Sphfalx0029s0067 Sphfalx0029s0072 Sphfalx0029s0073 Sphfalx0029s0076 Sphfalx0029s0082 Sphfalx0029s0083 Sphfalx0029s0085 Sphfalx0029s0086 Sphfalx0029s0087 Sphfalx0029s0088 Sphfalx0029s0093 Sphfalx0029s0114
Sphfalx0029s0126 Sphfalx0029s0129 Sphfalx0029s0159 Sphfalx0029s0183 Sphfalx0029s0195 Sphfalx0029s0201 Sphfalx0030s0005 Sphfalx0030s0016 Sphfalx0030s0019 Sphfalx0030s0027 Sphfalx0030s0034 Sphfalx0030s0035 Sphfalx0030s0043 Sphfalx0030s0048 Sphfalx0030s0063 Sphfalx0030s0070 Sphfalx0030s0082 Sphfalx0030s0085 Sphfalx0030s0089 Sphfalx0030s0095 Sphfalx0030s0119 Sphfalx0030s0134 Sphfalx0030s0137 Sphfalx0030s0147 Sphfalx0030s0167
Sphfalx0031s0020 Sphfalx0031s0032 Sphfalx0031s0037 Sphfalx0031s0039 Sphfalx0031s0040 Sphfalx0031s0054 Sphfalx0031s0058 Sphfalx0031s0065 Sphfalx0031s0072 Sphfalx0031s0073 Sphfalx0031s0093 Sphfalx0031s0102 Sphfalx0031s0114 Sphfalx0031s0116 Sphfalx0031s0122 Sphfalx0031s0127 Sphfalx0031s0133 Sphfalx0031s0134 Sphfalx0031s0145 Sphfalx0031s0154 Sphfalx0031s0156 Sphfalx0031s0161 Sphfalx0032s0014 Sphfalx0032s0042 Sphfalx0032s0044
Sphfalx0032s0050 Sphfalx0032s0058 Sphfalx0032s0059 Sphfalx0032s0073 Sphfalx0032s0092 Sphfalx0032s0126 Sphfalx0032s0136 Sphfalx0032s0143 Sphfalx0032s0161 Sphfalx0032s0163 Sphfalx0032s0166 Sphfalx0032s0169 Sphfalx0032s0179 Sphfalx0032s0182 Sphfalx0032s0184 Sphfalx0032s0185 Sphfalx0032s0192 Sphfalx0033s0001 Sphfalx0033s0009 Sphfalx0033s0016 Sphfalx0033s0018 Sphfalx0033s0022 Sphfalx0033s0023 Sphfalx0033s0024 Sphfalx0033s0027
Sphfalx0033s0037 Sphfalx0033s0042 Sphfalx0033s0047 Sphfalx0033s0065 Sphfalx0033s0066 Sphfalx0033s0079 Sphfalx0033s0084 Sphfalx0033s0107 Sphfalx0033s0133 Sphfalx0033s0154 Sphfalx0033s0158 Sphfalx0033s0173 Sphfalx0033s0177 Sphfalx0033s0179 Sphfalx0033s0185 Sphfalx0033s0193 Sphfalx0033s0194 Sphfalx0034s0011 Sphfalx0034s0015 Sphfalx0034s0018 Sphfalx0034s0021 Sphfalx0034s0027 Sphfalx0034s0028 Sphfalx0034s0033 Sphfalx0034s0039
Sphfalx0034s0049 Sphfalx0034s0050 Sphfalx0034s0058 Sphfalx0034s0059 Sphfalx0034s0064 Sphfalx0034s0078 Sphfalx0034s0079 Sphfalx0034s0117 Sphfalx0034s0118 Sphfalx0034s0131 Sphfalx0034s0153 Sphfalx0034s0161 Sphfalx0034s0169 Sphfalx0034s0170 Sphfalx0034s0173 Sphfalx0035s0015 Sphfalx0035s0020 Sphfalx0035s0024 Sphfalx0035s0028 Sphfalx0035s0030 Sphfalx0035s0054 Sphfalx0035s0057 Sphfalx0035s0061 Sphfalx0035s0076 Sphfalx0035s0089
Sphfalx0035s0099 Sphfalx0035s0103 Sphfalx0035s0105 Sphfalx0035s0108 Sphfalx0035s0122 Sphfalx0035s0125 Sphfalx0035s0126 Sphfalx0035s0133 Sphfalx0035s0140 Sphfalx0036s0011 Sphfalx0036s0012 Sphfalx0036s0042 Sphfalx0036s0049 Sphfalx0036s0052 Sphfalx0036s0057 Sphfalx0036s0091 Sphfalx0036s0097 Sphfalx0036s0115 Sphfalx0036s0124 Sphfalx0036s0139 Sphfalx0036s0143 Sphfalx0036s0152 Sphfalx0036s0153 Sphfalx0036s0156 Sphfalx0037s0006
Sphfalx0037s0011 Sphfalx0037s0018 Sphfalx0037s0028 Sphfalx0037s0044 Sphfalx0037s0070 Sphfalx0037s0072 Sphfalx0037s0089 Sphfalx0037s0096 Sphfalx0037s0112 Sphfalx0037s0124 Sphfalx0037s0132 Sphfalx0037s0140 Sphfalx0037s0147 Sphfalx0037s0154 Sphfalx0037s0158 Sphfalx0038s0009 Sphfalx0038s0011 Sphfalx0038s0027 Sphfalx0038s0033 Sphfalx0038s0050 Sphfalx0038s0057 Sphfalx0038s0058 Sphfalx0038s0059 Sphfalx0038s0063 Sphfalx0038s0077
Sphfalx0038s0083 Sphfalx0038s0097 Sphfalx0038s0129 Sphfalx0038s0134 Sphfalx0038s0138 Sphfalx0038s0140 Sphfalx0038s0141 Sphfalx0038s0142 Sphfalx0038s0143 Sphfalx0038s0153 Sphfalx0038s0157 Sphfalx0038s0158 Sphfalx0038s0159 Sphfalx0039s0024 Sphfalx0039s0054 Sphfalx0039s0057 Sphfalx0039s0061 Sphfalx0039s0073 Sphfalx0039s0076 Sphfalx0039s0077 Sphfalx0039s0083 Sphfalx0039s0089 Sphfalx0039s0094 Sphfalx0039s0114 Sphfalx0039s0121
Sphfalx0040s0004 Sphfalx0040s0007 Sphfalx0040s0018 Sphfalx0040s0019 Sphfalx0040s0021 Sphfalx0040s0027 Sphfalx0040s0036 Sphfalx0040s0038 Sphfalx0040s0049 Sphfalx0040s0054 Sphfalx0040s0062 Sphfalx0040s0064 Sphfalx0040s0066 Sphfalx0040s0069 Sphfalx0040s0070 Sphfalx0040s0073 Sphfalx0040s0079 Sphfalx0040s0081 Sphfalx0040s0084 Sphfalx0040s0088 Sphfalx0040s0099 Sphfalx0040s0119 Sphfalx0040s0121 Sphfalx0040s0122 Sphfalx0040s0129
Sphfalx0040s0133 Sphfalx0040s0141 Sphfalx0040s0142 Sphfalx0040s0151 Sphfalx0040s0166 Sphfalx0040s0169 Sphfalx0040s0174 Sphfalx0040s0175 Sphfalx0040s0179 Sphfalx0040s0186 Sphfalx0040s0187 Sphfalx0040s0188 Sphfalx0041s0012 Sphfalx0041s0017 Sphfalx0041s0042 Sphfalx0041s0047 Sphfalx0041s0053 Sphfalx0041s0057 Sphfalx0041s0059 Sphfalx0041s0072 Sphfalx0041s0074 Sphfalx0041s0079 Sphfalx0041s0080 Sphfalx0041s0081 Sphfalx0041s0082
Sphfalx0041s0085 Sphfalx0041s0087 Sphfalx0041s0092 Sphfalx0041s0103 Sphfalx0041s0107 Sphfalx0041s0112 Sphfalx0041s0133 Sphfalx0042s0011 Sphfalx0042s0018 Sphfalx0042s0020 Sphfalx0042s0028 Sphfalx0042s0034 Sphfalx0042s0043 Sphfalx0042s0055 Sphfalx0042s0083 Sphfalx0042s0096 Sphfalx0042s0119 Sphfalx0042s0140 Sphfalx0042s0154 Sphfalx0042s0161 Sphfalx0043s0012 Sphfalx0043s0025 Sphfalx0043s0031 Sphfalx0043s0040 Sphfalx0043s0045
Sphfalx0043s0049 Sphfalx0043s0051 Sphfalx0043s0055 Sphfalx0043s0068 Sphfalx0043s0081 Sphfalx0043s0083 Sphfalx0043s0118 Sphfalx0043s0122 Sphfalx0043s0123 Sphfalx0043s0127 Sphfalx0043s0131 Sphfalx0043s0134 Sphfalx0043s0151 Sphfalx0044s0002 Sphfalx0044s0003 Sphfalx0044s0026 Sphfalx0044s0031 Sphfalx0044s0038 Sphfalx0044s0044 Sphfalx0044s0049 Sphfalx0044s0053 Sphfalx0044s0071 Sphfalx0044s0092 Sphfalx0044s0100 Sphfalx0044s0108
Sphfalx0044s0118 Sphfalx0044s0119 Sphfalx0044s0146 Sphfalx0045s0001 Sphfalx0045s0004 Sphfalx0045s0017 Sphfalx0045s0020 Sphfalx0045s0026 Sphfalx0045s0055 Sphfalx0045s0064 Sphfalx0045s0067 Sphfalx0045s0073 Sphfalx0045s0077 Sphfalx0045s0078 Sphfalx0045s0101 Sphfalx0045s0116 Sphfalx0046s0023 Sphfalx0046s0024 Sphfalx0046s0037 Sphfalx0046s0045 Sphfalx0046s0054 Sphfalx0046s0060 Sphfalx0046s0061 Sphfalx0046s0075 Sphfalx0046s0098
Sphfalx0047s0012 Sphfalx0047s0013 Sphfalx0047s0017 Sphfalx0047s0043 Sphfalx0047s0045 Sphfalx0047s0054 Sphfalx0047s0068 Sphfalx0047s0073 Sphfalx0047s0074 Sphfalx0047s0088 Sphfalx0047s0091 Sphfalx0047s0099 Sphfalx0047s0100 Sphfalx0047s0128 Sphfalx0047s0129 Sphfalx0047s0130 Sphfalx0047s0137 Sphfalx0047s0147 Sphfalx0047s0150 Sphfalx0047s0153 Sphfalx0047s0162 Sphfalx0048s0014 Sphfalx0048s0033 Sphfalx0048s0042 Sphfalx0048s0061
Sphfalx0048s0076 Sphfalx0048s0086 Sphfalx0048s0102 Sphfalx0048s0104 Sphfalx0048s0109 Sphfalx0048s0123 Sphfalx0049s0008 Sphfalx0049s0015 Sphfalx0049s0021 Sphfalx0049s0025 Sphfalx0049s0026 Sphfalx0049s0030 Sphfalx0049s0035 Sphfalx0049s0040 Sphfalx0049s0041 Sphfalx0049s0047 Sphfalx0049s0073 Sphfalx0049s0074 Sphfalx0049s0077 Sphfalx0049s0078 Sphfalx0049s0079 Sphfalx0049s0081 Sphfalx0049s0101 Sphfalx0049s0102 Sphfalx0049s0106
Sphfalx0049s0109 Sphfalx0049s0110 Sphfalx0049s0115 Sphfalx0049s0119 Sphfalx0049s0128 Sphfalx0049s0130 Sphfalx0049s0137 Sphfalx0049s0138 Sphfalx0050s0026 Sphfalx0050s0027 Sphfalx0050s0029 Sphfalx0050s0031 Sphfalx0050s0033 Sphfalx0050s0035 Sphfalx0050s0051 Sphfalx0050s0061 Sphfalx0050s0064 Sphfalx0050s0070 Sphfalx0050s0082 Sphfalx0050s0083 Sphfalx0050s0085 Sphfalx0050s0098 Sphfalx0050s0102 Sphfalx0050s0116 Sphfalx0050s0120
Sphfalx0050s0121 Sphfalx0050s0123 Sphfalx0051s0001 Sphfalx0051s0003 Sphfalx0051s0009 Sphfalx0051s0012 Sphfalx0051s0014 Sphfalx0051s0015 Sphfalx0051s0048 Sphfalx0051s0061 Sphfalx0051s0063 Sphfalx0051s0069 Sphfalx0051s0070 Sphfalx0051s0072 Sphfalx0051s0076 Sphfalx0051s0084 Sphfalx0051s0095 Sphfalx0051s0099 Sphfalx0052s0015 Sphfalx0052s0035 Sphfalx0052s0045 Sphfalx0052s0051 Sphfalx0052s0053 Sphfalx0052s0055 Sphfalx0052s0057
Sphfalx0052s0066 Sphfalx0052s0101 Sphfalx0052s0104 Sphfalx0053s0013 Sphfalx0053s0014 Sphfalx0053s0027 Sphfalx0053s0051 Sphfalx0053s0078 Sphfalx0053s0080 Sphfalx0053s0087 Sphfalx0053s0107 Sphfalx0053s0123 Sphfalx0053s0141 Sphfalx0054s0009 Sphfalx0054s0013 Sphfalx0054s0021 Sphfalx0054s0023 Sphfalx0054s0025 Sphfalx0054s0029 Sphfalx0054s0040 Sphfalx0054s0041 Sphfalx0054s0048 Sphfalx0054s0068 Sphfalx0054s0072 Sphfalx0054s0085
Sphfalx0054s0091 Sphfalx0054s0092 Sphfalx0054s0100 Sphfalx0054s0106 Sphfalx0054s0109 Sphfalx0054s0110 Sphfalx0055s0001 Sphfalx0055s0008 Sphfalx0055s0014 Sphfalx0055s0018 Sphfalx0055s0027 Sphfalx0055s0051 Sphfalx0055s0053 Sphfalx0055s0054 Sphfalx0055s0061 Sphfalx0055s0070 Sphfalx0055s0074 Sphfalx0055s0078 Sphfalx0055s0091 Sphfalx0056s0012 Sphfalx0056s0022 Sphfalx0056s0041 Sphfalx0056s0054 Sphfalx0056s0055 Sphfalx0056s0059
